CMP-3-deoxy-D-manno-octulosonate biosynthesis in Marinomonas piezotolerans

Class: Nucleotide-sugar biosynthesis. Proteins placed by automatic annotation (unreviewed entries).

Sub-pathway: CMP-3-deoxy-D-manno-octulosonate from 3-deoxy-D-manno-octulosonate and CTP
Step 1 of 1: 3-deoxy-manno-octulosonate cytidylyltransferase (EC 2.7.7.38). Genes: kdsB (DN730_09420, A0A370UA22)
  3-deoxy-alpha-D-manno-oct-2-ulosonate + CTP = CMP-3-deoxy-beta-D-manno-octulosonate + diphosphate [RHEA:23448]
